A KEGG organism pathway
Organism: Spodoptera litura (tobacco cutworm) (Eukaryotes > Animals > Insects > Lepidoptera)
Projected from a reference pathway through KEGG orthologs, so not all of it need apply to this organism.

[Reaction sequence 1]
1. Acetyl-CoA + Oxaloacetate <=> Citrate. Citrate + CoA <=> Acetyl-CoA + H2O + Oxaloacetate (R00351, EC 2.3.3.1). Catalysed by citrate synthase: kdn (111360629).
2. Citrate <=> Isocitrate. Citrate <=> cis-Aconitate + H2O (R01325, EC 4.2.1.3). Catalysed by aconitate hydratase: 111359154, mAcon1 (111359296). Then: Isocitrate <=> cis-Aconitate + H2O (R01900, EC 4.2.1.3). Catalysed by aconitate hydratase: 111359154, mAcon1. Alternatively: Citrate <=> Isocitrate (R01324, EC 4.2.1.3). Catalysed by aconitate hydratase: 111359154, mAcon1.
3. Isocitrate => 2-Oxoglutarate. Isocitrate + NADP+ <=> Oxalosuccinate + NADPH + H+ (R01899, EC 1.1.1.42). Catalysed by isocitrate dehydrogenase: Idh (111351550), 111353386. Then: Oxalosuccinate <=> 2-Oxoglutarate + CO2 (R00268, EC 1.1.1.42). Catalysed by isocitrate dehydrogenase: Idh, 111353386. Alternatively: Isocitrate + NADP+ <=> 2-Oxoglutarate + CO2 + NADPH + H+ (R00267, EC 1.1.1.42). Catalysed by isocitrate dehydrogenase: Idh, 111353386. Alternatively: Isocitrate + NAD+ <=> 2-Oxoglutarate + CO2 + NADH + H+ (R00709, EC 1.1.1.41). Catalysed by isocitrate dehydrogenase (NAD+): Idh3g (111354741), Idh3a (111354947), Idh3b (111357097).
4. 2-Oxoglutarate + Enzyme N6-(lipoyl)lysine => [Dihydrolipoyllysine-residue succinyltransferase] S-succinyldihydrolipoyllysine. 2-Oxoglutarate + Thiamin diphosphate <=> 3-Carboxy-1-hydroxypropyl-ThPP + CO2 (R00621, EC 1.2.4.2). Catalysed by 2-oxoglutarate dehydrogenase E1 component: Nc73EF (111349733), 111352114. Then: 3-Carboxy-1-hydroxypropyl-ThPP + Enzyme N6-(lipoyl)lysine <=> [Dihydrolipoyllysine-residue succinyltransferase] S-succinyldihydrolipoyllysine + Thiamin diphosphate (R03316, EC 1.2.4.2). Catalysed by 2-oxoglutarate dehydrogenase E1 component: Nc73EF, 111352114. Alternatively: 2-Oxoglutarate + Enzyme N6-(lipoyl)lysine <=> [Dihydrolipoyllysine-residue succinyltransferase] S-succinyldihydrolipoyllysine + CO2 (R01700, EC 1.2.4.2). Catalysed by 2-oxoglutarate dehydrogenase E1 component: Nc73EF, 111352114.
5. [Dihydrolipoyllysine-residue succinyltransferase] S-succinyldihydrolipoyllysine <=> Succinyl-CoA + Enzyme N6-(dihydrolipoyl)lysine. Succinyl-CoA + Enzyme N6-(dihydrolipoyl)lysine <=> CoA + [Dihydrolipoyllysine-residue succinyltransferase] S-succinyldihydrolipoyllysine (R02570, EC 2.3.1.61). Catalysed by 2-oxoglutarate dehydrogenase E2 component (dihydrolipoamide succinyltransferase): 111350443, 111351290.
6. Enzyme N6-(dihydrolipoyl)lysine <=> Enzyme N6-(lipoyl)lysine. Enzyme N6-(dihydrolipoyl)lysine + NAD+ <=> Enzyme N6-(lipoyl)lysine + NADH + H+ (R07618, EC 1.8.1.4). Catalysed by dihydrolipoyl dehydrogenase: DLDH (111349213).
7. Succinyl-CoA <=> Succinate. GTP + Succinate + CoA <=> GDP + Orthophosphate + Succinyl-CoA (R00432, EC 6.2.1.4). Catalysed by succinyl-CoA synthetase alpha subunit: 111348703; succinyl-CoA synthetase beta subunit: ScsbetaG (111352318), ScsbetaA (111353246). Alternatively: ITP + Succinate + CoA <=> IDP + Orthophosphate + Succinyl-CoA (R00727, EC 6.2.1.4). Catalysed by succinyl-CoA synthetase alpha subunit: 111348703; succinyl-CoA synthetase beta subunit: ScsbetaG, ScsbetaA.
8. Succinate <=> Fumarate. Quinone + Succinate <=> Hydroquinone + Fumarate (R02164, EC 1.3.5.1). Catalysed by succinate dehydrogenase (ubiquinone) flavoprotein subunit: SdhA (111353734), 111360567, 111363847; succinate dehydrogenase (ubiquinone) iron-sulfur subunit: 111354437, 111357155; succinate dehydrogenase (ubiquinone) cytochrome b560 subunit: 111357468, 111360993; succinate dehydrogenase (ubiquinone) membrane anchor subunit: SdhD (111350483).
9. Fumarate <=> (S)-Malate. (S)-Malate <=> Fumarate + H2O (R01082, EC 4.2.1.2). Catalysed by fumarate hydratase, class II: LOC111356489 (111356489), LOC111356570 (111356570).
10. (S)-Malate <=> Oxaloacetate. (S)-Malate + NAD+ <=> Oxaloacetate + NADH + H+ (R00342, EC 1.1.1.37). Catalysed by malate dehydrogenase: Mdh1 (111348413), 111356200; malate dehydrogenase: 111347848, 111348487, 111353739, 111358311, 111358396, Mdh2 (111359992).

[Reaction sequence 2]
1. Pyruvate + Thiamin diphosphate => 2-(alpha-Hydroxyethyl)thiamine diphosphate. Pyruvate + Thiamin diphosphate <=> 2-(alpha-Hydroxyethyl)thiamine diphosphate + CO2 (R00014, EC 1.2.4.1). Catalysed by pyruvate dehydrogenase E1 component subunit alpha: L(b002) (111354384); pyruvate dehydrogenase E1 component subunit beta: Pdhb (111356157).
2. 2-(alpha-Hydroxyethyl)thiamine diphosphate + Enzyme N6-(lipoyl)lysine <=> [Dihydrolipoyllysine-residue acetyltransferase] S-acetyldihydrolipoyllysine + Thiamin diphosphate (R03270, EC 1.2.4.1). Catalysed by pyruvate dehydrogenase E1 component subunit alpha: L(b002); pyruvate dehydrogenase E1 component subunit beta: Pdhb.
3. [Dihydrolipoyllysine-residue acetyltransferase] S-acetyldihydrolipoyllysine <=> Acetyl-CoA + Enzyme N6-(dihydrolipoyl)lysine. Acetyl-CoA + Enzyme N6-(dihydrolipoyl)lysine <=> CoA + [Dihydrolipoyllysine-residue acetyltransferase] S-acetyldihydrolipoyllysine (R02569, EC 2.3.1.12). Catalysed by pyruvate dehydrogenase E2 component (dihydrolipoyllysine-residue acetyltransferase): muc (111353812).
* Alternative to steps 1-3: Pyruvate => Acetyl-CoA. Pyruvate + CoA + NAD+ <=> Acetyl-CoA + CO2 + NADH + H+ (R00209, EC 1.2.1.104). Catalysed by pyruvate dehydrogenase E1 component subunit alpha: L(b002); pyruvate dehydrogenase E1 component subunit beta: Pdhb; dihydrolipoyl dehydrogenase: DLDH; pyruvate dehydrogenase E2 component (dihydrolipoyllysine-residue acetyltransferase): muc.
4. Enzyme N6-(dihydrolipoyl)lysine <=> Enzyme N6-(lipoyl)lysine. Reaction R07618 (DLDH), as in step 6 of reaction sequence 1.

[Further reactions]
* Acetyl-CoA + Oxaloacetate <=> Citrate. ATP + Citrate + CoA <=> ADP + Orthophosphate + Acetyl-CoA + Oxaloacetate (R00352, EC 2.3.3.8). Catalysed by ATP citrate (pro-S)-lyase: ATPCL (111351504).
* Oxaloacetate => Phosphoenolpyruvate. GTP + Oxaloacetate <=> GDP + Phosphoenolpyruvate + CO2 (R00431, EC 4.1.1.32). Catalysed by phosphoenolpyruvate carboxykinase (GTP): 111350817.
* Oxaloacetate => Phosphoenolpyruvate. ITP + Oxaloacetate <=> IDP + Phosphoenolpyruvate + CO2 (R00726, EC 4.1.1.32). Catalysed by phosphoenolpyruvate carboxykinase (GTP): 111350817.
* Pyruvate => Oxaloacetate. ATP + Pyruvate + HCO3- <=> ADP + Orthophosphate + Oxaloacetate (R00344, EC 6.4.1.1). Catalysed by pyruvate carboxylase: PCB (111362068).

[Compounds on the reference map, across all species]
Pyruvate; Acetyl-CoA; 2-Oxoglutarate; Oxaloacetate; Succinate; Thiamin diphosphate; Phosphoenolpyruvate; Succinyl-CoA; Fumarate; (S)-Malate; Citrate; Isocitrate; cis-Aconitate; 2-(alpha-Hydroxyethyl)thiamine diphosphate; Oxalosuccinate; 3-Carboxy-1-hydroxypropyl-ThPP; Enzyme N6-(lipoyl)lysine; Enzyme N6-(dihydrolipoyl)lysine; [Dihydrolipoyllysine-residue succinyltransferase] S-succinyldihydrolipoyllysine; [Dihydrolipoyllysine-residue acetyltransferase] S-acetyldihydrolipoyllysine

The pathway described above: Citrate cycle (TCA cycle) - Spodoptera litura (tobacco cutworm)
KEGG pathway sliu00020
Class: Metabolism > Carbohydrate metabolism

The citrate cycle (TCA cycle, Krebs cycle) is an important aerobic pathway for the final steps of the oxidation of carbohydrates and fatty acids. The cycle starts with acetyl-CoA, the activated form of acetate, derived from glycolysis and pyruvate oxidation for carbohydrates and from beta oxidation of fatty acids. The two-carbon acetyl group in acetyl-CoA is transferred to the four-carbon compound of oxaloacetate to form the six-carbon compound of citrate. In a series of reactions two carbons in citrate are oxidized to CO2 and the reaction pathway supplies NADH for use in the oxidative phosphorylation and other metabolic processes. The pathway also supplies important precursor metabolites including 2-oxoglutarate. At the end of the cycle the remaining four-carbon part is transformed back to oxaloacetate. According to the genome sequence data, many organisms seem to lack genes for the full cycle, but contain genes for specific segments.

[Modules complete in this genome]
* Citrate cycle, first carbon oxidation, oxaloacetate => 2-oxoglutarate (M00010)
* Citrate cycle, second carbon oxidation, 2-oxoglutarate => oxaloacetate (M00011)
* Gluconeogenesis, oxaloacetate => fructose-6P (M00003)
* Citrate cycle (TCA cycle, Krebs cycle) (M00009)
* Pyruvate oxidation, pyruvate => acetyl-CoA (M00307)

[Related pathways]
* Glycolysis / Gluconeogenesis; Ascorbate and aldarate metabolism; Fatty acid biosynthesis; Fatty acid elongation; Fatty acid degradation; Oxidative phosphorylation; Arginine biosynthesis; Alanine, aspartate and glutamate metabolism; Valine, leucine and isoleucine degradation; Tyrosine metabolism; D-Amino acid metabolism; Glyoxylate and dicarboxylate metabolism
